# Bacterial secretion system - Rhodococcus ruber
KEGG pathway rrz03070
Organism: Rhodococcus ruber (Prokaryotes > Bacteria > Actinomycetota > Rhodococcus)
The steps and any description are KEGG's general ones. This genome's genes are matched to them by orthology.
Class: Environmental Information Processing > Membrane transport

Gram-negative bacteria secrete a wide range of proteins whose functions include biogenesis of organelles, such as pilli and flagella, nutrient acquisition, virulence, and efflux of drugs and other toxins. Six distinct secretion systems have been shown to mediate protein export through the inner and outer membranes of Gram-negative bacteria. These pathways are highly conserved throughout the Gram-negative bacterial species. In Gram-positive bacteria, secreted proteins are commonly translocated across the single membrane by the Sec pathway or the two-arginine (Tat) pathway.

## Genes
  secD (CS378_02260): protein translocase subunit SecD [K03072]
  secF (CS378_02265): protein translocase subunit SecF [K03074]
  CS378_08440: preprotein translocase subunit SecE [K03073]
  CS378_02980: preprotein translocase subunit SecG [K03075]
  CS378_07660: preprotein translocase subunit SecY [K03076]
  yajC (CS378_02255): preprotein translocase subunit YajC [K03210]
  CS378_16050: membrane protein insertase YidC [K03217]
  CS378_06710: preprotein translocase subunit SecA [K03070; EC 7.4.2.8]
  CS378_01105: signal recognition particle-docking protein FtsY [K03110]
  CS378_01125: signal recognition particle protein [K03106; EC 3.6.5.4]
  CS378_03530: twin-arginine translocase TatA/TatE family subunit [K03116]
  tatB (CS378_23485): twin-arginine translocase subunit TatB [K03117]
  tatC (CS378_03535): twin-arginine translocase subunit TatC [K03118]
